AMP biosynthesis via de novo pathway in Pseudocercospora musae

Class: Purine metabolism. Proteins placed by automatic annotation (unreviewed entries).

Sub-pathway: AMP from IMP
Step 1 of 2: adenylosuccinate synthase (EC 6.3.4.4). Genes: AC579_7393 (A0A139IQ95)
  IMP + L-aspartate + GTP = N(6)-(1,2-dicarboxyethyl)-AMP + GDP + phosphate + 2 H(+) [RHEA:15753]
Step 2 of 2: adenylosuccinate lyase (EC 4.3.2.2). Genes: AC579_2205 (A0A139IL48)
  (2S)-2-[5-amino-1-(5-phospho-beta-D-ribosyl)imidazole-4-carboxamido]succinate = 5-amino-1-(5-phospho-beta-D-ribosyl)imidazole-4-carboxamide + fumarate [RHEA:23920]
  N(6)-(1,2-dicarboxyethyl)-AMP = fumarate + AMP [RHEA:16853]
